Pathway: Carbon fixation in photosynthetic organisms - Frateuria aurantia
KEGG pathway fau00710
Organism: Frateuria aurantia (Prokaryotes > Bacteria > other Gammaproteobacteria > Frateuria)
Genes are placed on KEGG's reference pathway by orthology. The organism may not use every step.
Class: Metabolism > Energy metabolism

CAM (Crassulacean acid metabolism), dark (module M00168, complete in this genome):
Step 1: Phosphoenolpyruvate + CO2 => Oxaloacetate. Orthophosphate + Oxaloacetate <=> H2O + Phosphoenolpyruvate + CO2 (R00345, EC 4.1.1.31). Catalysed by phosphoenolpyruvate carboxylase: Fraau_0346.
Step 2: Oxaloacetate => (S)-Malate. (S)-Malate + NAD+ <=> Oxaloacetate + NADH + H+ (R00342, EC 1.1.1.37). Catalysed by malate dehydrogenase: Fraau_1156.

Reductive pentose phosphate cycle (Calvin cycle) (module M00165, partly present):
Step 1: CO2 + D-Ribulose 1,5-bisphosphate => 3-Phospho-D-glycerate. Reaction R00024. No gene is listed for this step.
Step 2: 3-Phospho-D-glycerate => 3-Phospho-D-glyceroyl phosphate. ATP + 3-Phospho-D-glycerate <=> ADP + 3-Phospho-D-glyceroyl phosphate (R01512, EC 2.7.2.3). Catalysed by phosphoglycerate kinase: Fraau_2994.
Step 3: 3-Phospho-D-glyceroyl phosphate => D-Glyceraldehyde 3-phosphate. D-Glyceraldehyde 3-phosphate + Orthophosphate + NAD+ <=> 3-Phospho-D-glyceroyl phosphate + NADH + H+ (R01061, EC 1.2.1.12). Catalysed by glyceraldehyde 3-phosphate dehydrogenase (phosphorylating): Fraau_0391.
Step 4: D-Glyceraldehyde 3-phosphate <=> Glycerone phosphate (R01015, EC 5.3.1.1). Catalysed by triosephosphate isomerase (TIM): Fraau_1991.
Step 5: D-Glyceraldehyde 3-phosphate + Glycerone phosphate => D-Fructose 1,6-bisphosphate. D-Fructose 1,6-bisphosphate <=> Glycerone phosphate + D-Glyceraldehyde 3-phosphate (R01068, EC 4.1.2.13). Catalysed by fructose-bisphosphate aldolase, class I: Fraau_0396.
Step 6: D-Fructose 1,6-bisphosphate => D-Fructose 6-phosphate. D-Fructose 1,6-bisphosphate + H2O <=> D-Fructose 6-phosphate + Orthophosphate (R00762, EC 3.1.3.11). Catalysed by fructose-1,6-bisphosphatase I: Fraau_0024.
Step 7: D-Fructose 6-phosphate + D-Glyceraldehyde 3-phosphate <=> D-Erythrose 4-phosphate + D-Xylulose 5-phosphate (R01067, EC 2.2.1.1). Catalysed by transketolase: Fraau_0399.
Step 8: D-Erythrose 4-phosphate + Glycerone phosphate => Sedoheptulose 1,7-bisphosphate. Sedoheptulose 1,7-bisphosphate <=> Glycerone phosphate + D-Erythrose 4-phosphate (R01829, EC 4.1.2.13). Catalysed by fructose-bisphosphate aldolase, class I: Fraau_0396.
Step 9: From the product of step 7: D-Erythrose 4-phosphate + D-Fructose 6-phosphate => Sedoheptulose 7-phosphate + D-Glyceraldehyde 3-phosphate. Sedoheptulose 7-phosphate + D-Glyceraldehyde 3-phosphate <=> D-Erythrose 4-phosphate + D-Fructose 6-phosphate (R08575, EC 2.2.1.2). Catalysed by transaldolase: Fraau_0782.
Step 10: From the product of step 8: Sedoheptulose 1,7-bisphosphate => Sedoheptulose 7-phosphate. Reaction R01845. No gene is listed for this step.
Step 11: Sedoheptulose 7-phosphate + D-Glyceraldehyde 3-phosphate <=> D-Ribose 5-phosphate + D-Xylulose 5-phosphate (R01641, EC 2.2.1.1). Catalysed by transketolase: Fraau_0399.
Step 12: D-Ribose 5-phosphate <=> D-Ribulose 5-phosphate (R01056, EC 5.3.1.6). Catalysed by ribose 5-phosphate isomerase A: Fraau_0400.
Step 13: From the product of step 11: D-Xylulose 5-phosphate => D-Ribulose 5-phosphate. D-Ribulose 5-phosphate <=> D-Xylulose 5-phosphate (R01529, EC 5.1.3.1). Catalysed by ribulose-phosphate 3-epimerase: Fraau_2670.
Step 14: D-Ribulose 5-phosphate => D-Ribulose 1,5-bisphosphate. Reaction R01523. No gene is listed for this step.

Further reactions:
- (S)-Malate <=> Pyruvate + CO2. (S)-Malate + NADP+ <=> Pyruvate + CO2 + NADPH + H+ (R00216, EC 1.1.1.40). Catalysed by malate dehydrogenase (oxaloacetate-decarboxylating)(NADP+): Fraau_1303, Fraau_1929, Fraau_2699.

Modules complete in this genome:
- CAM (Crassulacean acid metabolism), dark (M00168)
